Glycerolipid metabolism in Methanosarcina acetivorans C2A
Subsystem of KBase model GCF_000007345.1, a genome-scale metabolic model of Methanosarcina acetivorans C2A. It holds 4 reactions and 5 genes.
The model file names no subsystems; reactions are grouped by the subsystem or pathway that their identifiers have in BiGG, VMH, KEGG or MetaCyc, so a group may be only a fragment of its pathway.

reaction | equation | compartment | EC | gene rule | PMID
glycerol:NAD+ 2-oxidoreductase | NAD + Glycerol ⇌ NADH + H+ + Glycerone | cytosol | 1.1.1.6 | MA_RS15800 and MA_RS03100 | -
Glycerol:NAD+ oxidoreductase | NAD + Glycerol ⇌ NADH + H+ + D-Glyceraldehyde | cytosol | 1.1.1.-, 1.1.1.1, 1.1.1.21 | MA_RS13700 and MA_RS02120 | -
D-Glyceraldehyde:NAD+ oxidoreductase | H2O + NAD + D-Glyceraldehyde → NADH + 2 H+ + Glycerate | cytosol | 1.2.1.3 | MA_RS15015 | -
ATP:glycerol 3-phosphotransferase | ATP + Glycerol → ADP + H+ + Glycerol-3-phosphate | cytosol | 2.7.1.30 | - | -